Organism: Glycine max
Source: PlantRegMap
Method: promoter motif matches that lie in conserved elements or pass the FunTFBS conservation filter

Targets with a functional binding site (FunTFBS) (306):
Glyma.04G197600, Glyma.08G265900, Glyma.17G183800, Glyma.04G081400, Glyma.11G058700, Glyma.20G204500, Glyma.02G259700, Glyma.13G324800, Glyma.12G047800, Glyma.18G009900, Glyma.17G235600, Glyma.12G122900, Glyma.04G183300, Glyma.15G223200, Glyma.08G148800, Glyma.01G227900, Glyma.13G185500, Glyma.10G020000, Glyma.12G129800, Glyma.11G109800, Glyma.18G249500, Glyma.01G060300, Glyma.08G184400, Glyma.07G027400, Glyma.04G141200,
Glyma.01G143500, Glyma.12G060000, Glyma.03G224800, Glyma.05G012500, Glyma.02G094400, Glyma.13G140900, Glyma.12G060200, Glyma.10G157700, Glyma.02G257900, Glyma.11G065000, Glyma.17G123300, Glyma.11G116500, Glyma.12G014900, Glyma.02G278100, Glyma.09G207400, Glyma.06G273600, Glyma.11G033600, Glyma.17G076900, Glyma.04G166300, Glyma.07G060400, Glyma.13G338800, Glyma.15G262100, Glyma.07G236500, Glyma.08G106400, Glyma.13G325800,
Glyma.01G015500, Glyma.07G236000, Glyma.05G070600, Glyma.17G143400, Glyma.17G075800, Glyma.09G269300, Glyma.05G147900, Glyma.02G303800, Glyma.06G055200, Glyma.08G101200, Glyma.07G078900, Glyma.10G093800, Glyma.13G371300, Glyma.06G167900, Glyma.03G185900, Glyma.12G065700, Glyma.13G358700, Glyma.15G142900, Glyma.08G304200, Glyma.10G020500, Glyma.01G124000, Glyma.13G281000, Glyma.05G120100, Glyma.12G030900, Glyma.01G028200,
Glyma.20G148800, Glyma.01G183200, Glyma.17G177600, Glyma.11G043700, Glyma.03G247400, Glyma.10G275400, Glyma.12G181500, Glyma.10G125000, Glyma.04G029100, Glyma.13G317400, Glyma.02G009100, Glyma.19G180600, Glyma.07G113600, Glyma.04G241000, Glyma.13G088100, Glyma.15G213400, Glyma.18G076100, Glyma.04G039100, Glyma.07G271100, Glyma.01G234300, Glyma.12G200700, Glyma.03G017100, Glyma.03G173700, Glyma.09G037800, Glyma.20G065400,
Glyma.01G016700, Glyma.17G126700, Glyma.13G339900, Glyma.10G222200, Glyma.19G038400, Glyma.20G196600, Glyma.14G171500, Glyma.15G061000, Glyma.19G182100, Glyma.10G199600, Glyma.15G181800, Glyma.13G049400, Glyma.03G181300, Glyma.09G021400, Glyma.09G139600, Glyma.02G034200, Glyma.06G047900, Glyma.02G215300, Glyma.10G024300, Glyma.03G179800, Glyma.02G225300, Glyma.04G141400, Glyma.02G102900, Glyma.U034200, Glyma.12G073100,
Glyma.18G040700, Glyma.18G096400, Glyma.10G053800, Glyma.15G127700, Glyma.04G183100, Glyma.02G147100, Glyma.04G018800, Glyma.04G180600, Glyma.06G011300, Glyma.06G157400, Glyma.01G205400, Glyma.09G185500, Glyma.18G082400, Glyma.15G250100, Glyma.06G083000, Glyma.11G059100, Glyma.06G175900, Glyma.06G151200, Glyma.18G275600, Glyma.19G137800, Glyma.13G199300, Glyma.08G210100, Glyma.15G237600, Glyma.17G002800, Glyma.16G090500,
Glyma.08G043000, Glyma.19G097400, Glyma.13G091300, Glyma.11G015100, Glyma.06G047800, Glyma.04G189600, Glyma.04G164300, Glyma.02G244600, Glyma.17G255000, Glyma.07G241400, Glyma.04G011800, Glyma.03G066600, Glyma.06G011700, Glyma.06G089600, Glyma.08G309500, Glyma.03G056000, Glyma.20G034100, Glyma.17G037400, Glyma.19G145400, Glyma.15G053000, Glyma.11G060900, Glyma.10G276300, Glyma.15G197200, Glyma.15G015300, Glyma.14G214500,
Glyma.09G013700, Glyma.06G082800, Glyma.14G112700, Glyma.20G098400, Glyma.01G047700, Glyma.13G301500, Glyma.08G253000, Glyma.16G051600, Glyma.07G025600, Glyma.01G014700, Glyma.11G185700, Glyma.04G023600, Glyma.08G257800, Glyma.03G142500, Glyma.14G058600, Glyma.14G181800, Glyma.10G064400, Glyma.20G229100, Glyma.10G242100, Glyma.03G112700, Glyma.19G174600, Glyma.11G142400, Glyma.09G031600, Glyma.05G144800, Glyma.10G009800,
Glyma.15G054600, Glyma.09G110200, Glyma.19G169300, Glyma.17G098900, Glyma.12G084900, Glyma.12G097200, Glyma.14G106200, Glyma.06G220200, Glyma.06G083100, Glyma.04G190200, Glyma.17G204200, Glyma.19G065600, Glyma.17G063600, Glyma.10G020300, Glyma.04G193900, Glyma.08G308600, Glyma.04G040900, Glyma.15G074000, Glyma.02G250200, Glyma.03G084300, Glyma.19G117200, Glyma.02G066700, Glyma.01G119600, Glyma.11G090800, Glyma.18G179200,
Glyma.02G240000, Glyma.05G130700, Glyma.11G106000, Glyma.11G154700, Glyma.06G142600, Glyma.05G189600, Glyma.11G055800, Glyma.17G128500, Glyma.12G057900, Glyma.11G061000, Glyma.12G122400, Glyma.07G228700, Glyma.08G179400, Glyma.07G034500, Glyma.09G110100, Glyma.13G339000, Glyma.16G189900, Glyma.18G111600, Glyma.04G072700, Glyma.11G042800, Glyma.01G217400, Glyma.01G210700, Glyma.03G135800, Glyma.20G162500, Glyma.09G112300,
Glyma.14G162300, Glyma.02G143100, Glyma.01G164900, Glyma.19G018400, Glyma.15G070300, Glyma.19G260500, Glyma.02G306600, Glyma.08G085500, Glyma.03G017600, Glyma.15G256500, Glyma.11G228900, Glyma.08G282100, Glyma.07G029500, Glyma.03G255000, Glyma.09G039000, Glyma.18G135000, Glyma.11G029000, Glyma.05G118300, Glyma.01G021700, Glyma.04G055100, Glyma.13G363300, Glyma.11G046500, Glyma.06G165000, Glyma.20G216100, Glyma.13G243200,
Glyma.05G103100, Glyma.05G022700, Glyma.01G017000, Glyma.01G199000, Glyma.06G062900, Glyma.01G219900, Glyma.13G253900, Glyma.09G187300, Glyma.13G201300, Glyma.03G051200, Glyma.19G025900, Glyma.01G197900, Glyma.14G192100, Glyma.18G039200, Glyma.08G249900, Glyma.02G206600, Glyma.08G215300, Glyma.18G144100, Glyma.13G189500, Glyma.06G145400, Glyma.06G269500, Glyma.15G077000, Glyma.11G223000, Glyma.12G064500, Glyma.12G221400,
Glyma.16G031300, Glyma.20G083500, Glyma.10G091800, Glyma.10G219700, Glyma.14G006500, Glyma.11G113100

Targets with a motif in a conserved element (628):
Glyma.01G014200, Glyma.01G018600, Glyma.01G019100, Glyma.01G042900, Glyma.01G044100, Glyma.01G053000, Glyma.01G063100, Glyma.01G067000, Glyma.01G075500, Glyma.01G093200, Glyma.01G141900, Glyma.01G150700, Glyma.01G152400, Glyma.01G152800, Glyma.01G163500, Glyma.01G177400, Glyma.01G180900, Glyma.01G195200, Glyma.01G207600, Glyma.01G212800, Glyma.01G234600, Glyma.02G007700, Glyma.02G008900, Glyma.02G010900, Glyma.02G019500,
Glyma.02G024400, Glyma.02G058800, Glyma.02G063300, Glyma.02G075700, Glyma.02G080700, Glyma.02G131800, Glyma.02G142600, Glyma.02G145300, Glyma.02G149600, Glyma.02G150700, Glyma.02G166000, Glyma.02G166400, Glyma.02G211900, Glyma.02G212200, Glyma.02G212400, Glyma.02G222700, Glyma.02G234600, Glyma.02G237000, Glyma.02G244700, Glyma.02G249700, Glyma.02G250700, Glyma.02G255200, Glyma.02G260800, Glyma.02G274300, Glyma.02G296600,
Glyma.02G306200, Glyma.03G001700, Glyma.03G003500, Glyma.03G004300, Glyma.03G025600, Glyma.03G041300, Glyma.03G051900, Glyma.03G087300, Glyma.03G105800, Glyma.03G108200, Glyma.03G109100, Glyma.03G113000, Glyma.03G124300, Glyma.03G145500, Glyma.03G154200, Glyma.03G161600, Glyma.03G161700, Glyma.03G162300, Glyma.03G162500, Glyma.03G174100, Glyma.03G195000, Glyma.03G216700, Glyma.03G218400, Glyma.03G222200, Glyma.03G240700,
Glyma.03G248000, Glyma.04G012500, Glyma.04G016400, Glyma.04G016900, Glyma.04G017700, Glyma.04G022800, Glyma.04G025200, Glyma.04G026400, Glyma.04G050700, Glyma.04G054600, Glyma.04G057700, Glyma.04G057800, Glyma.04G060800, Glyma.04G066400, Glyma.04G087800, Glyma.04G088200, Glyma.04G124300, Glyma.04G137600, Glyma.04G142700, Glyma.04G149500, Glyma.04G149900, Glyma.04G157100, Glyma.04G162500, Glyma.04G168700, Glyma.04G174400,
Glyma.04G195400, Glyma.04G208300, Glyma.04G217900, Glyma.04G220500, Glyma.04G222400, Glyma.04G224600, Glyma.04G228400, Glyma.04G236600, Glyma.04G236800, Glyma.04G246600, Glyma.04G247900, Glyma.04G249400, Glyma.04G251700, Glyma.04G252300, Glyma.05G004300, Glyma.05G037100, Glyma.05G039700, Glyma.05G045800, Glyma.05G049900, Glyma.05G053900, Glyma.05G070700, Glyma.05G081600, Glyma.05G083600, Glyma.05G097600, Glyma.05G112100,
Glyma.05G125600, Glyma.05G150200, Glyma.05G155900, Glyma.05G175000, Glyma.05G189800, Glyma.05G212100, Glyma.05G235500, Glyma.06G012200, Glyma.06G021700, Glyma.06G023600, Glyma.06G029300, Glyma.06G042900, Glyma.06G048500, Glyma.06G051500, Glyma.06G058400, Glyma.06G058500, Glyma.06G061400, Glyma.06G070000, Glyma.06G090200, Glyma.06G110200, Glyma.06G114000, Glyma.06G114800, Glyma.06G116100, Glyma.06G119600, Glyma.06G125900,
Glyma.06G127200, Glyma.06G136500, Glyma.06G143000, Glyma.06G158800, Glyma.06G171400, Glyma.06G193200, Glyma.06G243500, Glyma.06G264500, Glyma.06G275600, Glyma.06G291900, Glyma.06G297500, Glyma.06G314300, Glyma.06G320600, Glyma.07G005200, Glyma.07G008500, Glyma.07G009000, Glyma.07G012800, Glyma.07G013100, Glyma.07G016900, Glyma.07G032400, Glyma.07G035900, Glyma.07G048500, Glyma.07G050600, Glyma.07G078200, Glyma.07G080300,
Glyma.07G108900, Glyma.07G116300, Glyma.07G122500, Glyma.07G133000, Glyma.07G136800, Glyma.07G138700, Glyma.07G178800, Glyma.07G195800, Glyma.07G197500, Glyma.07G199800, Glyma.07G213000, Glyma.07G217600, Glyma.07G219200, Glyma.07G222400, Glyma.07G243000, Glyma.07G272900, Glyma.08G002700, Glyma.08G031500, Glyma.08G044200, Glyma.08G045100, Glyma.08G052300, Glyma.08G060400, Glyma.08G107100, Glyma.08G122500, Glyma.08G136400,
Glyma.08G145000, Glyma.08G173100, Glyma.08G176300, Glyma.08G201700, Glyma.08G202200, Glyma.08G214000, Glyma.08G238200, Glyma.08G250700, Glyma.08G283700, Glyma.08G284600, Glyma.08G285800, Glyma.08G289300, Glyma.08G298500, Glyma.08G298800, Glyma.08G328000, Glyma.08G333200, Glyma.08G335900, Glyma.08G362400, Glyma.09G005500, Glyma.09G026600, Glyma.09G027700, Glyma.09G039500, Glyma.09G050800, Glyma.09G065700, Glyma.09G068000,
Glyma.09G071000, Glyma.09G071400, Glyma.09G072000, Glyma.09G115100, Glyma.09G123600, Glyma.09G164300, Glyma.09G169500, Glyma.09G190600, Glyma.09G192500, Glyma.09G200000, Glyma.09G211400, Glyma.09G215700, Glyma.09G218000, Glyma.09G231400, Glyma.09G244000, Glyma.09G283100, Glyma.09G283700, Glyma.09G285600, Glyma.10G011300, Glyma.10G021500, Glyma.10G023100, Glyma.10G023300, Glyma.10G026800, Glyma.10G027000, Glyma.10G036600,
Glyma.10G047200, Glyma.10G057800, Glyma.10G061000, Glyma.10G082300, Glyma.10G087200, Glyma.10G098900, Glyma.10G126900, Glyma.10G135100, Glyma.10G139300, Glyma.10G150000, Glyma.10G177200, Glyma.10G177600, Glyma.10G181800, Glyma.10G184100, Glyma.10G196500, Glyma.10G197000, Glyma.10G203800, Glyma.10G205600, Glyma.10G205900, Glyma.10G207100, Glyma.10G213700, Glyma.10G235500, Glyma.10G236000, Glyma.10G240900, Glyma.10G244300,
Glyma.10G245000, Glyma.10G249300, Glyma.10G261000, Glyma.10G261100, Glyma.10G261600, Glyma.10G264900, Glyma.10G274000, Glyma.11G008300, Glyma.11G037500, Glyma.11G044000, Glyma.11G044500, Glyma.11G057100, Glyma.11G059000, Glyma.11G059700, Glyma.11G060300, Glyma.11G063400, Glyma.11G066900, Glyma.11G073300, Glyma.11G104800, Glyma.11G117100, Glyma.11G121400, Glyma.11G133700, Glyma.11G172800, Glyma.11G215700, Glyma.11G249000,
Glyma.11G252800, Glyma.12G001600, Glyma.12G005200, Glyma.12G042800, Glyma.12G046200, Glyma.12G046500, Glyma.12G056500, Glyma.12G056600, Glyma.12G063400, Glyma.12G064000, Glyma.12G100900, Glyma.12G107500, Glyma.12G114300, Glyma.12G116100, Glyma.12G123900, Glyma.12G130000, Glyma.12G133200, Glyma.12G135700, Glyma.12G163800, Glyma.12G169900, Glyma.12G174800, Glyma.12G180800, Glyma.12G195500, Glyma.12G196200, Glyma.12G207000,
Glyma.12G207100, Glyma.12G212500, Glyma.12G218900, Glyma.12G226600, Glyma.12G231400, Glyma.13G003700, Glyma.13G010100, Glyma.13G011300, Glyma.13G011900, Glyma.13G012000, Glyma.13G013200, Glyma.13G013300, Glyma.13G013400, Glyma.13G014000, Glyma.13G014300, Glyma.13G014400, Glyma.13G014800, Glyma.13G014900, Glyma.13G015100, Glyma.13G015200, Glyma.13G015300, Glyma.13G015400, Glyma.13G015800, Glyma.13G015900, Glyma.13G016000,
Glyma.13G016200, Glyma.13G016500, Glyma.13G016600, Glyma.13G016800, Glyma.13G016900, Glyma.13G017000, Glyma.13G017100, Glyma.13G017200, Glyma.13G017400, Glyma.13G017500, Glyma.13G017600, Glyma.13G017700, Glyma.13G017800, Glyma.13G017900, Glyma.13G018000, Glyma.13G018200, Glyma.13G018300, Glyma.13G018400, Glyma.13G018500, Glyma.13G018600, Glyma.13G018800, Glyma.13G018900, Glyma.13G019000, Glyma.13G019100, Glyma.13G019200,
Glyma.13G019300, Glyma.13G019500, Glyma.13G019600, Glyma.13G019700, Glyma.13G019800, Glyma.13G020200, Glyma.13G020500, Glyma.13G020600, Glyma.13G020700, Glyma.13G021000, Glyma.13G021200, Glyma.13G021300, Glyma.13G021400, Glyma.13G022200, Glyma.13G022300, Glyma.13G022400, Glyma.13G022600, Glyma.13G022800, Glyma.13G022900, Glyma.13G023000, Glyma.13G023100, Glyma.13G023400, Glyma.13G023500, Glyma.13G024200, Glyma.13G031500,
Glyma.13G046200, Glyma.13G049700, Glyma.13G050300, Glyma.13G052700, Glyma.13G069900, Glyma.13G075600, Glyma.13G078300, Glyma.13G078400, Glyma.13G080300, Glyma.13G087200, Glyma.13G097700, Glyma.13G105900, Glyma.13G106800, Glyma.13G110900, Glyma.13G114800, Glyma.13G115900, Glyma.13G118400, Glyma.13G126100, Glyma.13G130900, Glyma.13G141700, Glyma.13G147800, Glyma.13G150900, Glyma.13G154500, Glyma.13G160000, Glyma.13G161700,
Glyma.13G182700, Glyma.13G195300, Glyma.13G207800, Glyma.13G209100, Glyma.13G214600, Glyma.13G216700, Glyma.13G216800, Glyma.13G217800, Glyma.13G220500, Glyma.13G237700, Glyma.13G240100, Glyma.13G247000, Glyma.13G255200, Glyma.13G256300, Glyma.13G259800, Glyma.13G277600, Glyma.13G280000, Glyma.13G281300, Glyma.13G287100, Glyma.13G292100, Glyma.13G314400, Glyma.13G340600, Glyma.13G344000, Glyma.14G011500, Glyma.14G066000,
Glyma.14G084600, Glyma.14G086000, Glyma.14G087900, Glyma.14G090100, Glyma.14G093400, Glyma.14G107400, Glyma.14G125700, Glyma.14G154200, Glyma.14G172300, Glyma.14G183800, Glyma.14G187500, Glyma.14G188600, Glyma.14G189600, Glyma.14G202300, Glyma.14G203200, Glyma.15G002900, Glyma.15G006300, Glyma.15G011000, Glyma.15G067700, Glyma.15G075700, Glyma.15G088300, Glyma.15G091900, Glyma.15G094600, Glyma.15G105700, Glyma.15G115800,
Glyma.15G144700, Glyma.15G154300, Glyma.15G156900, Glyma.15G166600, Glyma.15G179400, Glyma.15G180000, Glyma.15G183700, Glyma.15G232200, Glyma.15G248200, Glyma.15G267000, Glyma.15G269100, Glyma.16G005200, Glyma.16G009200, Glyma.16G035100, Glyma.16G085600, Glyma.16G090900, Glyma.16G097500, Glyma.16G100100, Glyma.16G108500, Glyma.16G140000, Glyma.16G141500, Glyma.16G147800, Glyma.16G157600, Glyma.16G157700, Glyma.16G160000,
Glyma.16G162000, Glyma.16G179400, Glyma.16G203500, Glyma.16G220600, Glyma.16G221800, Glyma.17G013200, Glyma.17G013700, Glyma.17G022300, Glyma.17G038700, Glyma.17G040800, Glyma.17G048600, Glyma.17G053500, Glyma.17G073100, Glyma.17G075200, Glyma.17G076100, Glyma.17G076200, Glyma.17G076300, Glyma.17G081300, Glyma.17G090300, Glyma.17G097800, Glyma.17G111500, Glyma.17G119700, Glyma.17G131900, Glyma.17G135600, Glyma.17G136300,
Glyma.17G139000, Glyma.17G153300, Glyma.17G165300, Glyma.17G165500, Glyma.17G170000, Glyma.17G180600, Glyma.17G185300, Glyma.17G201600, Glyma.17G212100, Glyma.17G236400, Glyma.17G237600, Glyma.17G238700, Glyma.17G240300, Glyma.17G240400, Glyma.17G242100, Glyma.18G033300, Glyma.18G035000, Glyma.18G041300, Glyma.18G044200, Glyma.18G071000, Glyma.18G073600, Glyma.18G078600, Glyma.18G078800, Glyma.18G106800, Glyma.18G117700,
Glyma.18G121400, Glyma.18G139000, Glyma.18G142500, Glyma.18G182400, Glyma.18G187000, Glyma.18G238300, Glyma.18G242100, Glyma.18G242900, Glyma.18G250000, Glyma.18G251800, Glyma.18G259400, Glyma.18G262600, Glyma.18G265100, Glyma.18G287300, Glyma.18G295100, Glyma.18G299500, Glyma.19G004800, Glyma.19G013000, Glyma.19G019100, Glyma.19G033300, Glyma.19G034500, Glyma.19G044300, Glyma.19G044700, Glyma.19G046600, Glyma.19G046800,
Glyma.19G064000, Glyma.19G066800, Glyma.19G083400, Glyma.19G109400, Glyma.19G118500, Glyma.19G127400, Glyma.19G141700, Glyma.19G148700, Glyma.19G149000, Glyma.19G156700, Glyma.19G163600, Glyma.19G172900, Glyma.19G174000, Glyma.19G211700, Glyma.19G217600, Glyma.19G238000, Glyma.19G245200, Glyma.19G246000, Glyma.19G247600, Glyma.19G258100, Glyma.20G002500, Glyma.20G017400, Glyma.20G020600, Glyma.20G020700, Glyma.20G049900,
Glyma.20G053600, Glyma.20G065900, Glyma.20G077300, Glyma.20G078200, Glyma.20G089800, Glyma.20G103400, Glyma.20G107000, Glyma.20G114300, Glyma.20G130300, Glyma.20G131700, Glyma.20G149600, Glyma.20G155100, Glyma.20G158500, Glyma.20G158900, Glyma.20G171300, Glyma.20G172000, Glyma.20G177200, Glyma.20G182300, Glyma.20G184500, Glyma.20G184900, Glyma.20G186800, Glyma.20G189500, Glyma.20G193700, Glyma.20G200100, Glyma.20G212600,
Glyma.20G221300, Glyma.U019700, Glyma.U021800

Regulon: Glyma.06G034000 targets
